One subsystem of cokagem C.okamuranus carotenoid curated, a genome-scale metabolic model of Cladosiphon okamuranus: 4 reactions and 8 genes.

1. arginine decarboxylase, biosynthetic
   H+ + L-arginine <-> agmatine + CO2  (cytosol)
   Genes: g7375.t1

2. agmatinase
   agmatine + H2O -> urea + putrescine  (cytosol)
   Genes: (g12020.t1) or (g11320.t1)

3. arginase
   H2O + L-arginine <-> urea + L-ornithine  (cytosol)
   Genes: (g12020.t1) or (g10116.t1) or (g11320.t1) or (g12020.t3) or (g12020.t2)

4. ornithine decarboxylase
   L-ornithine + H+ -> CO2 + putrescine  (cytosol)
   Genes: (g13046.t1) or (g12692.t1)

Subsystem: putrescine biosynthesis IV